GMP biosynthesis in Paenactinomyces guangxiensis

Class: Purine metabolism. Proteins placed by automatic annotation (unreviewed entries).

Sub-pathway: GMP from XMP (L-Gln route)
Step 1 of 1: GMP synthase (glutamine-hydrolyzing) (EC 6.3.5.2). Genes: guaA (H1191_14945, A0A7W1WT69)
  XMP + L-glutamine + ATP + H2O = GMP + L-glutamate + AMP + diphosphate + 2 H(+) [RHEA:11680]
